Organism: Fragaria vesca
Source: MapMan bin assignment (PLAZA 5.0)

Genes assigned to this bin (1):
- FvH4_7g32380

MapMan bin: Vesicle trafficking > Golgi-ER retrograde trafficking > vesicle tethering > DSL1 tethering complex > component MIP2
Identifier: 22.2.3.2.3
Parent bin: Vesicle trafficking > Golgi-ER retrograde trafficking > vesicle tethering > DSL1 tethering complex
